Organism: Sphingorhabdus lacus. Proteins placed by automatic annotation (unreviewed entries).

Member: phosphatidylglycerol--prolipoprotein diacylglyceryl transferase (EC 2.5.1.145). Genes: lgt (EUU25_15230, A0A6I6L7K2)
  L-cysteinyl-[prolipoprotein] + a 1,2-diacyl-sn-glycero-3-phospho-(1'-sn-glycerol) = an S-1,2-diacyl-sn-glyceryl-L-cysteinyl-[prolipoprotein] + sn-glycerol 1-phosphate + H(+) [RHEA:56712]

Pathway: lipoprotein biosynthesis (diacylglyceryl transfer) (protein modification) in Sphingorhabdus lacus.
